Organism: Homo sapiens
Evidence: text mining, prediction, high-throughput screens or automatic expansion of pathway diagrams; not curated as such by hand

Text-mined or predicted regulation:
1. Transcription factors without a cited paper, each regulates transcription of [this gene product]: ZNF274 [ReMap, DoRothEA confidence D]

Intercellular roles and location: intracellular

Target: ZNF728
Identifier: P0DKX0
Protein name: Zinc finger protein 728